Organism: Alloyangia pacifica. Proteins placed by automatic annotation (unreviewed entries).

Sub-pathway: L-histidine from 5-phospho-alpha-D-ribose 1-diphosphate
Step 1 of 9: ATP phosphoribosyltransferase (EC 2.4.2.17). Genes: SAMN04488050_102204 (A0A1I6QNV3)
  1-(5-phospho-beta-D-ribosyl)-ATP + diphosphate = 5-phospho-alpha-D-ribose 1-diphosphate + ATP [RHEA:18473]
Step 2 of 9: phosphoribosyl-ATP diphosphatase (EC 3.6.1.31). Genes: hisE (SAMN04488050_104292, A0A1I6SDL6)
  1-(5-phospho-beta-D-ribosyl)-ATP + H2O = 1-(5-phospho-beta-D-ribosyl)-5'-AMP + diphosphate + H(+) [RHEA:22828]
Step 3 of 9: phosphoribosyl-AMP cyclohydrolase (EC 3.5.4.19); phosphoribosyl-ATP diphosphatase (EC 3.6.1.31). Genes: hisI (SAMN04488050_101357, A0A1I6P759)
  1-(5-phospho-beta-D-ribosyl)-5'-AMP + H2O = 1-(5-phospho-beta-D-ribosyl)-5-[(5-phospho-beta-D-ribosylamino)methylideneamino]imidazole-4-carboxamide [RHEA:20049]
  1-(5-phospho-beta-D-ribosyl)-ATP + H2O = 1-(5-phospho-beta-D-ribosyl)-5'-AMP + diphosphate + H(+) [RHEA:22828]
Step 4 of 9: 1-(5-phosphoribosyl)-5-[(5-phosphoribosylamino)methylideneamino]imidazole-4-carboxamide isomerase (EC 5.3.1.16). Genes: hisA (SAMN04488050_104303, A0A1I6SE47)
  1-(5-phospho-beta-D-ribosyl)-5-[(5-phospho-beta-D-ribosylamino)methylideneamino]imidazole-4-carboxamide = 5-[(5-phospho-1-deoxy-D-ribulos-1-ylimino)methylamino]-1-(5-phospho-beta-D-ribosyl)imidazole-4-carboxamide [RHEA:15469]
Step 5 of 9: imidazole glycerol-phosphate synthase (EC 4.3.2.10). Genes: hisF (SAMN04488050_104293, A0A1I6SDJ8)
  5-[(5-phospho-1-deoxy-D-ribulos-1-ylimino)methylamino]-1-(5-phospho-beta-D-ribosyl)imidazole-4-carboxamide + L-glutamine = D-erythro-1-(imidazol-4-yl)glycerol 3-phosphate + 5-amino-1-(5-phospho-beta-D-ribosyl)imidazole-4-carboxamide + L-glutamate + H(+) [RHEA:24793]
Step 5 of 9: imidazole glycerol-phosphate synthase (EC 4.3.2.10); glutaminase (EC 3.5.1.2). Genes: hisH (SAMN04488050_104304, A0A1I6SE38)
  5-[(5-phospho-1-deoxy-D-ribulos-1-ylimino)methylamino]-1-(5-phospho-beta-D-ribosyl)imidazole-4-carboxamide + L-glutamine = D-erythro-1-(imidazol-4-yl)glycerol 3-phosphate + 5-amino-1-(5-phospho-beta-D-ribosyl)imidazole-4-carboxamide + L-glutamate + H(+) [RHEA:24793]
  L-glutamine + H2O = L-glutamate + NH4(+) [RHEA:15889]
Step 6 of 9: imidazoleglycerol-phosphate dehydratase (EC 4.2.1.19). Genes: hisB (SAMN04488050_104305, A0A1I6SE75)
  D-erythro-1-(imidazol-4-yl)glycerol 3-phosphate = 3-(imidazol-4-yl)-2-oxopropyl phosphate + H2O [RHEA:11040]
Step 7 of 9: histidinol-phosphate transaminase (EC 2.6.1.9). Genes: hisC (SAMN04488050_110224, A0A1I6VC38)
  L-histidinol phosphate + 2-oxoglutarate = 3-(imidazol-4-yl)-2-oxopropyl phosphate + L-glutamate [RHEA:23744]
Step 9 of 9: histidinol dehydrogenase (EC 1.1.1.23). Genes: hisD (SAMN04488050_10640, A0A1I6TG55)
  L-histidinol + 2 NAD(+) + H2O = L-histidine + 2 NADH + 3 H(+) [RHEA:20641]

Pathway: L-histidine biosynthesis (amino-acid biosynthesis) in Alloyangia pacifica.
